A KEGG organism pathway
Organism: Lentibacillus amyloliquefaciens (Prokaryotes > Bacteria > Bacilli > Lentibacillus)
The steps and any description are KEGG's general ones. This genome's genes are matched to them by orthology.

Reactions:
* 1-Acyl-sn-glycerol 3-phosphate => Phosphatidate. Phosphatidate + CoA <=> 1-Acyl-sn-glycerol 3-phosphate + Acyl-CoA (R02241, EC 2.3.1.51). Catalysed by 1-acyl-sn-glycerol-3-phosphate acyltransferase: AOX59_04730.
* UDP-glucose => UDP-6-sulfoquinovose. UDP-glucose + Sulfite <=> UDP-6-sulfoquinovose + H2O (R05775, EC 3.13.1.1). Catalysed by UDP-sulfoquinovose synthase: AOX59_09980.
* Glycerol => sn-Glycerol 3-phosphate. ATP + Glycerol <=> ADP + sn-Glycerol 3-phosphate (R00847, EC 2.7.1.30). Catalysed by glycerol kinase: glpK (AOX59_04020), glpK (AOX59_18385).
* Acyl phosphate + sn-Glycerol 3-phosphate => 1-Acyl-sn-glycerol 3-phosphate. Acyl phosphate + sn-Glycerol 3-phosphate <=> 1-Acyl-sn-glycerol 3-phosphate + Orthophosphate (R12241, EC 2.3.1.275). Catalysed by acyl phosphate:glycerol-3-phosphate acyltransferase: AOX59_11695, AOX59_04240.
* 1,2-Diacyl-sn-glycerol => Phosphatidate. ATP + 1,2-Diacyl-sn-glycerol <=> ADP + Phosphatidate (R02240, EC 2.7.1.107). Catalysed by diacylglycerol kinase (ATP): AOX59_10780.
* 1,2-Diacyl-sn-glycerol => 3-D-Glucosyl-1,2-diacylglycerol. UDP-glucose + 1,2-Diacyl-sn-glycerol <=> UDP + 3-D-Glucosyl-1,2-diacylglycerol (R02689, EC 2.4.1.315). Catalysed by processive 1,2-diacylglycerol beta-glucosyltransferase: AOX59_18300.
* 3-D-Glucosyl-1,2-diacylglycerol => Diglucosyldiacylglycerol. 3-D-Glucosyl-1,2-diacylglycerol + UDP-glucose <=> Diglucosyldiacylglycerol + UDP (R04377, EC 2.4.1.315). Catalysed by processive 1,2-diacylglycerol beta-glucosyltransferase: AOX59_18300.
* Diglucosyldiacylglycerol => Glycerophosphoglycoglycerolipid. Phosphatidylglycerol + Diglucosyldiacylglycerol <=> 1,2-Diacyl-sn-glycerol + Glycerophosphoglycoglycerolipid (R05081, EC 2.7.8.20). Catalysed by lipoteichoic acid synthase: AOX59_12435, AOX59_05335.
* alpha-Kojibiosyldiacylglycerol => Glycerophosphoglycoglycerolipid. Phosphatidylglycerol + alpha-Kojibiosyldiacylglycerol <=> 1,2-Diacyl-sn-glycerol + Glycerophosphoglycoglycerolipid (R10849, EC 2.7.8.20). Catalysed by lipoteichoic acid synthase: AOX59_12435, AOX59_05335.
* Glycerol <=> Glycerone. Glycerol + NAD+ <=> Glycerone + NADH + H+ (R01034, EC 1.1.1.6). Catalysed by glycerol dehydrogenase: AOX59_17280.
* Glycerone => Glycerone phosphate. Phosphoenolpyruvate + Glycerone <=> Pyruvate + Glycerone phosphate (R01012, EC 2.7.1.121). Catalysed by phosphoenolpyruvate---glycerone phosphotransferase subunit DhaK: AOX59_18390; phosphoenolpyruvate---glycerone phosphotransferase subunit DhaL: AOX59_16805, AOX59_18395; phosphoenolpyruvate---glycerone phosphotransferase subunit DhaM: AOX59_18400.
* D-Glyceraldehyde <=> D-Glycerate. D-Glyceraldehyde + NAD+ + H2O <=> D-Glycerate + NADH + H+ (R01752, EC 1.2.1.3). Catalysed by aldehyde dehydrogenase (NAD+): AOX59_02510, AOX59_02530, AOX59_05005, AOX59_17315, AOX59_13580.
* D-Glycerate => 2-Phospho-D-glycerate. D-Glycerate + ATP <=> 2-Phospho-D-glycerate + ADP (R08572, EC 2.7.1.165). Catalysed by glycerate 2-kinase: AOX59_17935.
* Acyl-[acyl-carrier protein] => Acyl phosphate. Acyl-[acyl-carrier protein] + Orthophosphate <=> Acyl phosphate + Acyl-carrier protein (R12240, EC 2.3.1.274). Catalysed by phosphate acyltransferase: AOX59_01750.

Name of this pathway: Glycerolipid metabolism - Lentibacillus amyloliquefaciens
KEGG pathway lao00561
Class: Metabolism > Lipid metabolism
